# Predicted complex BBIP1-BBS1-BBS2-BBS4 and others
Organism: Homo sapiens
Complex Portal accession: CPX-14865

Components:
RBFOX3 (RNA binding protein fox-1 homolog 3, UniProt A6NFN3)
BBIP1 (BBSome-interacting protein 1, UniProt A8MTZ0)
BBS9 (Protein PTHB1, UniProt Q3SYG4)
BBS7 (BBSome complex member BBS7, UniProt Q8IWZ6)
BBS5 (BBSome complex member BBS5, UniProt Q8N3I7)
BBS1 (BBSome complex member BBS1, UniProt Q8NFJ9)
TTC8 (Tetratricopeptide repeat protein 8, UniProt Q8TAM2)
BBS4 (BBSome complex member BBS4, UniProt Q96RK4)
BBS2 (BBSome complex member BBS2, UniProt Q9BXC9)
LZTFL1 (Leucine zipper transcription factor-like protein 1, UniProt Q9NQ48)

hu.MAP: huMAP3_14150.1
Evidence: machine learning method evidence used in automatic assertion (ECO:0008004)